One subsystem of Path2Models BMID000000140260, a genome-scale metabolic model of Novosphingobium sp. PP1Y: 21 reactions and 56 genes.
The model assigns no subsystems; reactions are grouped by the KEGG pathway of their KEGG reaction, so a group may be only a fragment of its pathway. Arrows are two-way because the pipeline did not curate directions.

reaction | equation | compartment | EC | gene rule | PMID
R02601 | H2O + 2-Hydroxy-2,4-pentadienoate <-> 4-hydroxy-2-oxopentanoate | intracellular | 4.2.1.-, 4.2.1.80 | PP1Y_AT15701 or PP1Y_AT31588 or PP1Y_AT32745 or MetaCyc_GJD2_2997_MONOMER | -
4-hydroxy-2-oxopentanoate pyruvate-lyase (acetaldehyde-forming) | pyruvate + acetaldehyde <-> 4-hydroxy-2-oxopentanoate | intracellular | 4.1.3.39 | PP1Y_AT15711 or PP1Y_AT31574 or PP1Y_AT32722 or PP1Y_Mpl3118 or MetaCyc_GJD2_3093_MONOMER or MetaCyc_GJD2_3783_MONOMER or MetaCyc_GJD2_1500_MONOMER or MetaCyc_GJD2_2995_MONOMER | -
3-Methylcatechol:oxygen 2,3-oxidoreductase(decyclizing) | H(+) + 2-Hydroxy-6-keto-2,4-heptadienoate <-> 3-methylcatechol + dioxygen | intracellular | 1.13.11.-, 1.13.11.2 | PP1Y_AT15671 | -
1,2-Dihydroxy-6-methylcyclohexa-3,5-dienecarboxylate:NAD+ oxidoreductase (decarboxylating) | 1,6-dihydroxy-2-methylcyclohexa-2,4-diene-1-carboxylate + NAD(+) <-> NADH(2-) + 3-methylcatechol + CO(2) | intracellular | 1.3.1.68 | PP1Y_AT15839 or PP1Y_AT31260 | -
1,6-dihydroxy-5-methylcyclohexa-2,4-dienecarboxylate:NAD+ oxidoreductase (decarboxylating) | H(+) + NAD(+) + 1,2-Dihydroxy-3-methylcyclohexa-3,5-dienecarboxylate <-> H(+) + NADH(2-) + 3-methylcatechol + CO(2) | intracellular | 1.3.1.- | PP1Y_AT15839 or PP1Y_AT31260 | -
cis-1,2-Dihydroxy-4-methylcyclohexa-3,5-diene-1-carboxylate:NAD+ oxidoreductase (decarboxylating) | H(+) + NADH(2-) + CO(2) + 4-methylcatechol <-> H(+) + cis-1,2-dihydroxy-4-methylcyclohexa-3,5-diene-1-carboxylate + NAD(+) | intracellular | 1.3.1.67 | PP1Y_AT15839 or PP1Y_AT31260 | -
R05290 | H(+) + NADH(2-) + p-toluate + dioxygen <-> cis-1,2-dihydroxy-4-methylcyclohexa-3,5-diene-1-carboxylate + NAD(+) | intracellular | 1.14.12.-, 1.14.12.10 | PP1Y_AT15610 or PP1Y_AT15621 or PP1Y_AT31667 or PP1Y_AT31674 | -
R05291 | H(+) + p-toluate + dioxygen + NADPH <-> cis-1,2-dihydroxy-4-methylcyclohexa-3,5-diene-1-carboxylate + NADP(+) | intracellular | 1.14.12.- | PP1Y_AT15610 or PP1Y_AT15621 or PP1Y_AT31667 or PP1Y_AT31674 | -
cis-1,2-Dihydroxy-4-methylcyclohexa-3,5-diene-1-carboxylate:NADP+ oxidoreductase (decarboxylating) | CO(2) + NADPH + 4-methylcatechol <-> cis-1,2-dihydroxy-4-methylcyclohexa-3,5-diene-1-carboxylate + NADP(+) | intracellular | 1.3.1.67 | PP1Y_AT15839 or PP1Y_AT31260 | -
acetaldehyde:NAD+ oxidoreductase (CoA-acetylating) | H(+) + NADH(2-) + acetyl-CoA(4-) <-> CoA + acetaldehyde + NAD(+) | intracellular | 1.2.1.10 | PP1Y_AT15707 or PP1Y_AT31583 or PP1Y_AT32733 or PP1Y_Mpl3112 or MetaCyc_GJD2_3627_MONOMER or MetaCyc_GJD2_4054_MONOMER or MetaCyc_GJD2_4087_MONOMER or MetaCyc_GJD2_4120_MONOMER or MetaCyc_GJD2_4200_MONOMER or MetaCyc_GJD2_4504_MONOMER or MetaCyc_GJD2_1022_MONOMER or MetaCyc_GJD2_1260_MONOMER or MetaCyc_GJD2_1476_MONOMER or MetaCyc_GJD2_1497_MONOMER or MetaCyc_GJD2_2998_MONOMER or MetaCyc_GJD2_3019_MONOMER or MetaCyc_GJD2_3094_MONOMER or MetaCyc_GJD2_3782_MONOMER or MetaCyc_GJD2_1499_MONOMER or MetaCyc_GJD2_1959_MONOMER or MetaCyc_GJD2_2996_MONOMER | -
R05428 | H(+) + NADH(2-) + dioxygen + o-toluate <-> 1,6-dihydroxy-2-methylcyclohexa-2,4-diene-1-carboxylate + NAD(+) | intracellular | 1.14.12.- | PP1Y_AT15610 or PP1Y_AT15621 or PP1Y_AT31667 or PP1Y_AT31674 | -
R05665 | H(+) + NADH(2-) + dioxygen + m-toluate <-> NAD(+) + 1,2-Dihydroxy-3-methylcyclohexa-3,5-dienecarboxylate | intracellular | 1.14.12.-, 1.14.12.10 | PP1Y_AT15610 or PP1Y_AT15621 or PP1Y_AT31667 or PP1Y_AT31674 | -
4-Methylbenzyl alcohol:NAD+ oxidoreductase | H(+) + NADH(2-) + p-tolualdehyde <-> 4-methylbenzyl alcohol + NAD(+) | intracellular | 1.1.1.90 | PP1Y_AT16008 or PP1Y_AT31084 or PP1Y_AT5252 or MetaCyc_GJD2_523_MONOMER or MetaCyc_GJD2_1531_MONOMER or MetaCyc_GJD2_2943_MONOMER | -
R05347 | H(+) + NADH(2-) + m-tolualdehyde <-> 3-methylbenzyl alcohol + NAD(+) | intracellular | 1.1.1.90 | PP1Y_AT16008 or PP1Y_AT31084 or PP1Y_AT5252 or MetaCyc_GJD2_523_MONOMER or MetaCyc_GJD2_1531_MONOMER or MetaCyc_GJD2_2943_MONOMER | -
R05348 | H(+) + NADH(2-) + o-tolualdehyde <-> 2-Methylbenzyl alcohol + NAD(+) | intracellular | 1.1.1.90 | PP1Y_AT16008 or PP1Y_AT31084 or PP1Y_AT5252 | -
R05247 | H(+) + NADH(2-) + dioxygen + p-cumate <-> cis-5,6-dihydroxy-4-isopropylcyclohexa-1,3-dienecarboxylate + NAD(+) | intracellular | 1.13.11.-, 1.14.12.- | PP1Y_AT13327 or PP1Y_AT15594 or PP1Y_AT15827 or PP1Y_AT31695 | -
2-hydroxy-5-methyl-cis,cis-muconic semialdehyde:NAD+ 6-oxidoreductase | H2O + 2-Hydroxy-5-methyl-cis,cis-muconic semialdehyde + NAD(+) <-> H(+) + H(+) + NADH(2-) + 2-Hydroxy-5-methyl-cis,cis-muconate | intracellular | 1.2.1.32 | PP1Y_AT15685 or PP1Y_AT31595 | -
2-Hydroxy-5-methyl-cis,cis-muconate 2-Oxo-5-methyl-cis-muconate isomerase | 2-Hydroxy-5-methyl-cis,cis-muconate <-> 5-methyl-2-oxo-3-hexene-1,6-dioate | intracellular | 5.3.2.- | PP1Y_AT15725 or PP1Y_AT31568 or PP1Y_Mpl9373 | -
4-Methylcatechol:oxygen 2,3-oxidoreductase(decyclizing) | H(+) + 2-Hydroxy-5-methyl-cis,cis-muconic semialdehyde <-> dioxygen + 4-methylcatechol | intracellular | 1.13.11.2 | PP1Y_AT15671 | -
R05297 | 2-Hydroxy-cis-hex-2,4-dienoate + H2O <-> 4-hydroxy-2-oxohexanoate | intracellular | 4.2.1.132, 4.2.1.80 | PP1Y_AT15701 or PP1Y_AT31588 or PP1Y_AT32745 or MetaCyc_GJD2_3095_MONOMER | -
R05298 | pyruvate + propanal <-> 4-hydroxy-2-oxohexanoate | intracellular | 4.1.3.-, 4.1.3.39 | PP1Y_AT15711 or PP1Y_AT31574 or PP1Y_AT32722 or PP1Y_Mpl3118 or MetaCyc_GJD2_3093_MONOMER | -

Genes: PP1Y_AT15711, PP1Y_AT31574, PP1Y_AT32722, PP1Y_Mpl3118, MetaCyc_GJD2_3093_MONOMER, MetaCyc_GJD2_3783_MONOMER, MetaCyc_GJD2_1500_MONOMER, MetaCyc_GJD2_2995_MONOMER, PP1Y_AT15701, PP1Y_AT31588, PP1Y_AT32745, MetaCyc_GJD2_2997_MONOMER, PP1Y_AT15707, PP1Y_AT31583, PP1Y_AT32733, PP1Y_Mpl3112, MetaCyc_GJD2_3627_MONOMER, MetaCyc_GJD2_4054_MONOMER, MetaCyc_GJD2_4087_MONOMER, MetaCyc_GJD2_4120_MONOMER, MetaCyc_GJD2_4200_MONOMER, MetaCyc_GJD2_4504_MONOMER, MetaCyc_GJD2_1022_MONOMER, MetaCyc_GJD2_1260_MONOMER, MetaCyc_GJD2_1476_MONOMER, MetaCyc_GJD2_1497_MONOMER, MetaCyc_GJD2_2998_MONOMER, MetaCyc_GJD2_3019_MONOMER, MetaCyc_GJD2_3094_MONOMER, MetaCyc_GJD2_3782_MONOMER, MetaCyc_GJD2_1499_MONOMER, MetaCyc_GJD2_1959_MONOMER, MetaCyc_GJD2_2996_MONOMER, PP1Y_AT15610, PP1Y_AT15621, PP1Y_AT31667, PP1Y_AT31674, PP1Y_AT15839, PP1Y_AT31260, PP1Y_AT16008, PP1Y_AT31084, PP1Y_AT5252, MetaCyc_GJD2_523_MONOMER, MetaCyc_GJD2_1531_MONOMER, MetaCyc_GJD2_2943_MONOMER, PP1Y_AT13327, PP1Y_AT15594, PP1Y_AT15827, PP1Y_AT31695, PP1Y_AT15671, MetaCyc_GJD2_3095_MONOMER, PP1Y_AT15685, PP1Y_AT31595, PP1Y_AT15725, PP1Y_AT31568, PP1Y_Mpl9373

Subsystem: Xylene degradation